EMBL GEMs Labrenzia alba CECT 7551: 4 hydroxyphenylacetate catabolism
Organism: Labrenzia alba CECT 7551
7 reactions and 5 genes.
The model file names no subsystems; reactions are grouped by the subsystem or pathway that their identifiers have in BiGG, VMH, KEGG or MetaCyc, so a group may be only a fragment of its pathway.

1. 4 hydroxyphenylacetate 3 monooxygenase FADH2 (4HOXPACMOF), EC 1.14.14.9
   Flavin adenine dinucleotide reduced + O2 + 4-Hydroxyphenylacetate => Flavin adenine dinucleotide oxidized + H2O + 3-4-Dihydroxyphenylacetate  (cytosol)
   Genes: WP_055676377.1

2. 3 4 dihydroxyphenylacetate 2 3 dioxygenase (DHPDO), EC 1.13.11.15
   O2 + 3-4-Dihydroxyphenylacetate => H+ + 2-Hydroxy-5-carboxymethylmuconate-Semialdehyde  (cytosol)

3. 4 carboxy 2 hydroxymuconate 6 semialdehyde dehydrogenase (CMCMSAD), EC 1.2.1.60
   H2O + Nicotinamide adenine dinucleotide + 2-Hydroxy-5-carboxymethylmuconate-Semialdehyde => 2 H+ + Nicotinamide adenine dinucleotide - reduced + 5-Carboxymethyl-2-hydroxymuconate  (cytosol)
   Genes: WP_055676929.1

4. 4 hydroxyphenylacetate 3 monooxygenase nadh (HPA3MO), EC 1.14.14.9
   H+ + Nicotinamide adenine dinucleotide - reduced + O2 + 4-Hydroxyphenylacetate => H2O + Nicotinamide adenine dinucleotide + 3-4-Dihydroxyphenylacetate  (cytosol)
   Genes: WP_055676377.1

5. 5 carboxy 2 oxohept 3 enedioate decarboxylation (OPTCCL)
   H+ + 5-Carboxy-2-oxohept-3-enedioate => CO2 + 2-Hydroxyhepta-2-4-dienedioate  (cytosol)
   Genes: WP_055674777.1 or WP_055676283.1

6. 2hh24dd hydratase (2HH24DDH)
   H2O + 2-Hydroxyhepta-2-4-dienedioate => 4-Hydroxy-2-ketopimelate  (cytosol)

7. 4h2kpi Lyase (4H2KPILY), EC 4.1.2.52
   4-Hydroxy-2-ketopimelate => Pyruvate + Succinic semialdehyde  (cytosol)
   Genes: WP_055674189.1

Genes: WP_055674189.1, WP_055676377.1, WP_055676929.1, WP_055674777.1, WP_055676283.1